Phospholipid metabolism in Scyliorhinus torazame

Class: Lipid metabolism. Proteins placed by automatic annotation (unreviewed entries).

Member: phosphatidate phosphatase (EC 3.1.3.4); diacylglycerol diphosphate phosphatase (EC 3.6.1.75); 2-lysophosphatidate phosphatase (EC 3.1.3.106). Genes: scyTo_0004609 (A0A401NU79)
  a 1,2-diacyl-sn-glycero-3-phosphate + H2O = a 1,2-diacyl-sn-glycerol + phosphate [RHEA:27429]
  an N-acylsphing-4-enine 1-phosphate + H2O = an N-acylsphing-4-enine + phosphate [RHEA:33743]
  1,2-dihexadecanoyl-sn-glycero-3-phosphate + H2O = 1,2-dihexadecanoyl-sn-glycerol + phosphate [RHEA:43236]
  (9Z)-octadecenoyl-sn-glycero-3-phosphate + H2O = (9Z-octadecenoyl)-glycerol + phosphate [RHEA:50884]
  N-(octanoyl)-sphing-4-enine-1-phosphate + H2O = N-octanoylsphing-4-enine + phosphate [RHEA:62040]
  a monoacyl-sn-glycero-3-phosphate + H2O = a monoacylglycerol + phosphate [RHEA:46736]
  1,2-di-(9Z-octadecenoyl)-sn-glycero-3-phosphate + H2O = 1,2-di-(9Z-octadecenoyl)-sn-glycerol + phosphate [RHEA:43244]
  N-(9Z-octadecenoyl)-ethanolamine phosphate + H2O = N-(9Z-octadecenoyl) ethanolamine + phosphate [RHEA:62160]
  sphing-4-enine 1-phosphate + H2O = sphing-4-enine + phosphate [RHEA:27518]
  a 1,2-diacyl-sn-glycerol 3-diphosphate + H2O = a 1,2-diacyl-sn-glycero-3-phosphate + phosphate + H(+) [RHEA:27449]
  1-(9Z-octadecenoyl)-sn-glycero-3-phosphate + H2O = 1-(9Z-octadecenoyl)-sn-glycerol + phosphate [RHEA:39835]
  a 1-acyl-sn-glycero-3-phosphate + H2O = a 1-acyl-sn-glycerol + phosphate [RHEA:33155]
  1-hexadecanoyl-2-(9Z-octadecenoyl)-sn-glycero-3-phosphate + H2O = 1-hexadecanoyl-2-(9Z-octadecenoyl)-sn-glycerol + phosphate [RHEA:41255]
Member: phosphatidate phosphatase (EC 3.1.3.4); diacylglycerol diphosphate phosphatase (EC 3.6.1.75). Genes: scyTo_0000411 (A0A401NWV5)
  a 1,2-diacyl-sn-glycero-3-phosphate + H2O = a 1,2-diacyl-sn-glycerol + phosphate [RHEA:27429]
  1-(9Z-octadecenoyl)-sn-glycero-3-phosphate + H2O = 1-(9Z-octadecenoyl)-sn-glycerol + phosphate [RHEA:39835]
  a 1,2-diacyl-sn-glycerol 3-diphosphate + H2O = a 1,2-diacyl-sn-glycero-3-phosphate + phosphate + H(+) [RHEA:27449]
  1,2-dioctanoyl-sn-glycero-3-phosphate + H2O = 1,2-dioctanoyl-sn-glycerol + phosphate [RHEA:42860]
  1,2-dioctanoyl-sn-glycero-3-diphosphate + H2O = 1,2-dioctanoyl-sn-glycero-3-phosphate + phosphate + H(+) [RHEA:42856]
Other members. Genes: scyTo_0007821 (A0A401NYX1), scyTo_0017010 (A0A401Q384)
